Organism: Vibrio aquaticus. Proteins placed by automatic annotation (unreviewed entries).

Member: glucose-1-phosphate adenylyltransferase (EC 2.7.7.27). Genes: glgC (EJ063_11805, A0A3S0V2V1), glgC (EJ063_00570, A0A432D083)
  alpha-D-glucose 1-phosphate + ATP + H(+) = ADP-alpha-D-glucose + diphosphate [RHEA:12120]
Member: starch synthase (EC 2.4.1.21). Genes: glgA (EJ063_11800, A0A3S0PNC5)
  [(1->4)-alpha-D-glucosyl](n) + ADP-alpha-D-glucose = [(1->4)-alpha-D-glucosyl](n+1) + ADP + H(+) [RHEA:18189]
Other members. Genes: glgB (EJ063_03945, A0A432D1Z4)

Pathway: glycogen biosynthesis (glycan biosynthesis) in Vibrio aquaticus.
